Carotenoid biosynthesis - Streptomyces bathyalis
KEGG pathway sbat00906
Organism: Streptomyces bathyalis (Prokaryotes > Bacteria > Actinomycetota > Streptomyces)
Projected from a reference pathway through KEGG orthologs, so not all of it need apply to this organism.
Class: Metabolism > Metabolism of terpenoids and polyketides

[Lycopene biosynthesis, geranylgeranyl-PP => lycopene (module M00097, complete in this genome)]
(1) Geranylgeranyl diphosphate => Prephytoene diphosphate. 2 Geranylgeranyl diphosphate <=> Diphosphate + Prephytoene diphosphate (R02065, EC 2.5.1.32). Catalysed by 15-cis-phytoene synthase: hpnD (G4Z16_03495), G4Z16_15740.
(2) Prephytoene diphosphate => 15-cis-Phytoene. Prephytoene diphosphate <=> Diphosphate + 15-cis-Phytoene (R04218, EC 2.5.1.32). Catalysed by 15-cis-phytoene synthase: hpnD, G4Z16_15740.
(3) 15-cis-Phytoene => 15,9'-dicis-Phytofluene. Reaction R09653. No gene is listed for this step.
(4) 15,9'-dicis-Phytofluene => 9,15,9'-tricis-zeta-Carotene. Reaction R09654. No gene is listed for this step.
(5) 9,15,9'-tricis-zeta-Carotene => 9,9'-dicis-zeta-Carotene. Reaction R09655. No gene is listed for this step.
(6) 9,9'-dicis-zeta-Carotene => 7,9,9'-tricis-Neurosporene. Reaction R09656. No gene is listed for this step.
(7) 7,9,9'-tricis-Neurosporene => 7,9,7',9'-tetracis-Lycopene. Reaction R09658. No gene is listed for this step.
(8) 7,9,7',9'-tetracis-Lycopene => Lycopene. Reaction R07512. No gene is listed for this step.
(9) From the product of step 2: 15-cis-Phytoene => all-trans-Phytofluene. 15-cis-Phytoene + Acceptor <=> all-trans-Phytofluene + Reduced acceptor (R09692, EC 1.3.99.28, 1.3.99.29, 1.3.99.31). Catalysed by phytoene desaturase: crtI (G4Z16_15735).
(10) all-trans-Phytofluene => all-trans-zeta-Carotene. all-trans-Phytofluene + Acceptor <=> all-trans-zeta-Carotene + Reduced acceptor (R04787, EC 1.3.99.28, 1.3.99.29, 1.3.99.31). Catalysed by phytoene desaturase: crtI.
(11) all-trans-zeta-Carotene => all-trans-Neurosporene. all-trans-zeta-Carotene + Reduced acceptor + Oxygen <=> all-trans-Neurosporene + 2 H2O + Acceptor (R04798, EC 1.3.99.26, 1.3.99.28, 1.3.99.31). Catalysed by phytoene desaturase: crtI.
(12) all-trans-Neurosporene => Lycopene. all-trans-Neurosporene + Reduced acceptor + Oxygen <=> Lycopene + Acceptor + 2 H2O (R04800, EC 1.3.99.26, 1.3.99.31). Catalysed by phytoene desaturase: crtI.

[Zeaxanthin biosynthesis, lycopene => beta-carotene => zeaxanthin (module M01045, partly present)]
(1) Lycopene <=> gamma-Carotene (R05341, EC 5.5.1.19). Catalysed by lycopene beta-cyclase: G4Z16_15750.
(2) gamma-Carotene <=> beta-Carotene (R03824, EC 5.5.1.19). Catalysed by lycopene beta-cyclase: G4Z16_15750.
(3) beta-Carotene => beta-Cryptoxanthin. Reaction R07558. No gene is listed for this step.
(4) beta-Cryptoxanthin => Zeaxanthin. Reaction R07559. No gene is listed for this step.

[Further reactions]
- delta-Carotene <=> alpha-Carotene (R06962, EC 5.5.1.19). Catalysed by lycopene beta-cyclase: G4Z16_15750.
- Prephytoene diphosphate => 15-cis-Phytoene. Prephytoene diphosphate <=> all-trans-Phytoene + Diphosphate (R07270, EC 2.5.1.32). Catalysed by 15-cis-phytoene synthase: hpnD, G4Z16_15740.
- all-trans-Neurosporene <=> beta-Zeacarotene (R04801, EC 5.5.1.19). Catalysed by lycopene beta-cyclase: G4Z16_15750.
- beta-Zeacarotene <=> 7,8-Dihydro-beta-carotene (R07856, EC 5.5.1.19). Catalysed by lycopene beta-cyclase: G4Z16_15750.
- gamma-Carotene => Chlorobactene. gamma-Carotene + 2 Acceptor <=> Chlorobactene + 2 Reduced acceptor (R07541, EC 1.3.99.39). Catalysed by carotenoid phi-ring synthase / carotenoid chi-ring synthase: G4Z16_15755.
- beta-Carotene => beta-Isorenieratene. beta-Carotene + 2 Acceptor <=> beta-Isorenieratene + 2 Reduced acceptor (R07857, EC 1.3.99.39). Catalysed by carotenoid phi-ring synthase / carotenoid chi-ring synthase: G4Z16_15755.
- beta-Isorenieratene => Isorenieratene. beta-Isorenieratene + 2 Acceptor <=> Isorenieratene + 2 Reduced acceptor (R07858, EC 1.3.99.39). Catalysed by carotenoid phi-ring synthase / carotenoid chi-ring synthase: G4Z16_15755.

[Modules complete in this genome]
- Lycopene biosynthesis, geranylgeranyl-PP => lycopene (M00097)
